Organism: Pseudobacter ginsenosidimutans. Proteins placed by automatic annotation (unreviewed entries).

Sub-pathway: dUMP from dCTP (dUTP route)
Step 2 of 2: dUTP diphosphatase (EC 3.6.1.23). Genes: dut (EV199_4377, A0A4Q7MU90)
  dUTP + H2O = dUMP + diphosphate + H(+) [RHEA:10248]

Pathway: dUMP biosynthesis (pyrimidine metabolism) in Pseudobacter ginsenosidimutans.
